A KEGG organism pathway
Organism: Lentibacillus sp. CBA3610 (Prokaryotes > Bacteria > Bacilli > Lentibacillus)
Projected from a reference pathway through KEGG orthologs, so not all of it need apply to this organism.
Only part of this genome's gene assignments is listed here.

[Reaction sequence 1]
(1) Choline => Betaine aldehyde. Choline + Acceptor <=> Betaine aldehyde + Reduced acceptor (R01025, EC 1.1.99.1). Catalysed by choline dehydrogenase: betA (Len3610_15495).
(2) Betaine aldehyde => Betaine. Betaine aldehyde + NAD+ + H2O <=> Betaine + NADH + 2 H+ (R02565, EC 1.2.1.8). Catalysed by betaine-aldehyde dehydrogenase: betB (Len3610_11805). Alternatively: Betaine aldehyde + NADP+ + H2O <=> Betaine + NADPH + 2 H+ (R02566, EC 1.2.1.8). Catalysed by betaine-aldehyde dehydrogenase: betB.

[Reaction sequence 2 (genes listed for only part of it)]
(1) L-Aspartate => 4-Phospho-L-aspartate. Reaction R00480.
(2) 4-Phospho-L-aspartate => L-Aspartate 4-semialdehyde. L-Aspartate 4-semialdehyde + Orthophosphate + NADP+ <=> 4-Phospho-L-aspartate + NADPH + H+ (R02291, EC 1.2.1.11). Catalysed by aspartate-semialdehyde dehydrogenase: asd (Len3610_05135).
(3) L-Aspartate 4-semialdehyde => L-2,4-Diaminobutanoate. L-Glutamate + L-Aspartate 4-semialdehyde <=> 2-Oxoglutarate + L-2,4-Diaminobutanoate (R06977, EC 2.6.1.76). Catalysed by diaminobutyrate-2-oxoglutarate transaminase: ectB (Len3610_02540).
(4) L-2,4-Diaminobutanoate => N(gamma)-Acetyldiaminobutyrate. L-2,4-Diaminobutanoate + Acetyl-CoA <=> N(gamma)-Acetyldiaminobutyrate + CoA (R06978, EC 2.3.1.178). Catalysed by L-2,4-diaminobutyric acid acetyltransferase: ectA (Len3610_02535).
(5) N(gamma)-Acetyldiaminobutyrate => Ectoine. Reaction R06979.

[Further reactions]
- O-Phospho-L-homoserine => L-Threonine. O-Phospho-L-homoserine + H2O <=> L-Threonine + Orthophosphate (R01466, EC 4.2.3.1). Catalysed by threonine synthase: Len3610_17120.
- Glycine <=> L-Serine. 5,10-Methylenetetrahydrofolate + Glycine + H2O <=> Tetrahydrofolate + L-Serine (R00945, EC 2.1.2.1). Catalysed by glycine hydroxymethyltransferase: Len3610_13585.
- L-Serine => Pyruvate. L-Serine <=> Pyruvate + Ammonia (R00220, EC 4.3.1.17). Catalysed by L-serine dehydratase: sdaAB (Len3610_04690), sdaAA (Len3610_04695).
- Dihydrolipoylprotein => Lipoylprotein. Dihydrolipoylprotein + NAD+ <=> Lipoylprotein + NADH + H+ (R03815, EC 1.8.1.4). Catalysed by dihydrolipoyl dehydrogenase: lpdA (Len3610_06380).
- Glycine <=> L-2-Amino-3-oxobutanoic acid. Acetyl-CoA + Glycine <=> CoA + L-2-Amino-3-oxobutanoic acid (R00371, EC 2.3.1.29). Catalysed by glycine C-acetyltransferase: Len3610_14055.
- L-Serine => L-Tryptophan. L-Serine + Indoleglycerol phosphate <=> L-Tryptophan + D-Glyceraldehyde 3-phosphate + H2O (R02722, EC 4.2.1.20). Catalysed by tryptophan synthase alpha chain: Len3610_17505; tryptophan synthase beta chain: trpB (Len3610_17510).

[Other genes on the map]
- gcvH (Len3610_09695): glycine cleavage system H protein [K02437]

The pathway described above: Glycine, serine and threonine metabolism - Lentibacillus sp. CBA3610
KEGG pathway lex00260
Class: Metabolism > Amino acid metabolism

[Modules complete in this genome]
- Betaine biosynthesis, choline => betaine (M00555)
